Tryptophan metabolism in unclassified Oscillibacter (metagenomic species pangenome msp_0423)
Subsystem of Gut microbiome atlas model msp_0423, a genome-scale metabolic model of unclassified Oscillibacter (metagenomic species pangenome msp_0423). It holds 4 reactions.
The model file names no subsystems; reactions are grouped by the subsystem or pathway that their identifiers have in BiGG, VMH, KEGG or MetaCyc, so a group may be only a fragment of its pathway.

reaction | equation | compartment | EC | gene rule | PMID
rxn00729: N-Formylanthranilate amidohydrolase | H2O + Formylanthranilate <=> Formate + H+ + Anthranilate | cytosol | 3.5.1.9 | - | -
rxn01437: N-Formyl-L-kynurenine amidohydrolase | H2O + N-Formylkynurenine <=> Formate + H+ + L-Kynurenine | cytosol | 3.5.1.9 | - | -
rxn03362: Aryl-formylamine amidohydrolase | H2O + 5-Hydroxy-N-formylkynurenine <=> Formate + H+ + 5-Hydroxykynurenine | cytosol | 3.5.1.9 | - | -
rxn02222: Indole-3-acetamide amidohydrolase | H2O + Indole-3-acetamide => NH3 + Indoleacetate | cytosol | 3.5.1.4 | - | -